# Protein modification > phosphorylation > TKL protein kinase superfamily > LRR-VIII protein kinase families

Organism: Setaria italica
Source: MapMan bin assignment (PLAZA 5.0)

Protein modification > phosphorylation > TKL protein kinase superfamily > LRR-VIII protein kinase families > protein kinase (LRR-VIII-1) (9):
Seita.3G096800, Seita.3G200200, Seita.3G202400, Seita.3G291300, Seita.5G359200, Seita.5G359300, Seita.5G360600, Seita.7G002200, Seita.9G416500

Protein modification > phosphorylation > TKL protein kinase superfamily > LRR-VIII protein kinase families > protein kinase (LRR-VIII-2) (12):
Seita.1G025400, Seita.1G025600, Seita.2G097400, Seita.2G097500, Seita.2G182000, Seita.2G182200, Seita.6G030000, Seita.7G237300, Seita.7G237400, Seita.7G237500, Seita.7G237600, Seita.7G237800

Identifier: 18.4.1.8
Parent bin: Protein modification > phosphorylation > TKL protein kinase superfamily
Child terms with annotated genes: Protein modification > phosphorylation > TKL protein kinase superfamily > LRR-VIII protein kinase families > protein kinase (LRR-VIII-1) (9); Protein modification > phosphorylation > TKL protein kinase superfamily > LRR-VIII protein kinase families > protein kinase (LRR-VIII-2) (12)
